Biotin metabolism in Microbacterium laevaniformans
Subsystem of 36807.3 (emmamglass/ProbioticsAndWomensHealth), a genome-scale metabolic model of Microbacterium laevaniformans. It holds 3 reactions and 4 genes.
The model file names no subsystems; reactions are grouped by the subsystem or pathway that their identifiers have in BiGG, VMH, KEGG or MetaCyc, so a group may be only a fragment of its pathway.
Gene identifiers with a prefix, such as dga:DEGR_01000, appear to be sequence matches in KEGG and can belong to other species.

1. Biotin:CoA ligase (AMP-forming) (rxn00792_c), EC 6.2.1.11, 6.3.4.10, 6.3.4.11
   BIOT + ATP -> Biotinyl-5-AMP + PPi  (cytosol)
   Genes: dga:DEGR_01000 or mhos:CXR34_13895 or hxa:Halxa_2496

2. Biotinyl-5'-AMP:apo-[carboxylase] ligase (AMP-forming) (rxn06864_c), EC 6.3.4.10, 6.3.4.11, 6.3.4.15
   Apo-[carboxylase] + Biotinyl-5-AMP <-> Holo-[carboxylase] + AMP + 2 H+  (cytosol)
   Genes: dga:DEGR_01000 or mhos:CXR34_13895 or hxa:Halxa_2496

3. 7,8-Diaminononanoate:carbon-dioxide cyclo-ligase (rxn27785_c), EC 6.3.3.3
   7-8-Diaminononanoate + ATP + CO2 -> Dethiobiotin + ADP + Phosphate + 3 H+  (cytosol)
   Genes: sgl:SG1466